One subsystem of 1891094.4 (emmamglass/ProbioticsAndWomensHealth), a genome-scale metabolic model of Pandoraea fibrosis: 5 reactions and 5 genes.
The model file names no subsystems; reactions are grouped by the subsystem or pathway that their identifiers have in BiGG, VMH, KEGG or MetaCyc, so a group may be only a fragment of its pathway.
The model names genes by KEGG entries, such as mthd:A3224_07940. These are probably homologs, not this organism's own genes.

- 2,4-Diamino-6-nitrotoluene + Acetyl-CoA -> 4-Acetamido-2-amino-6-nitrotoluene + CoA in the cytosol. acetyl-CoA:2,4-diamino-6-nitrotoluene N-acetyltransferase (EC 2.3.1.5), encoded by mthd:A3224_07940.
- Trinitrotoluene + 2 NADPH + 2 H+ <-> 4-Hydroxylamino-2,6-dinitrotoluene + H2O + 2 NADP in the cytosol. rxn07804 (EC 1.-.-.-), encoded by pfib:PI93_006905 or pfib:PI93_012405.
- 2 NADH + 2 H+ + Trinitrotoluene <-> H2O + 2 NAD + 4-Hydroxylamino-2,6-dinitrotoluene in the cytosol. rxn07807 (EC 1.-.-.-), encoded by pfib:PI93_006905 or pfib:PI93_012405.
- 2 NADH + 2 H+ + Trinitrotoluene <-> 2-Hydroxylamino-4,6-dinitrotoluene + H2O + 2 NAD in the cytosol. rxn07832 (EC 1.-.-.-), encoded by pfib:PI93_006905 or pfib:PI93_012405.
- 2,4-DNT + NADH + O2 + H+ <-> 4-Methyl-5-nitrocatechol + NAD + Nitrite in the cytosol. R09233 (EC 1.14.12.-, 1.14.12.24), encoded by pfib:PI93_008720 or pfib:PI93_008705.

Subsystem: Nitrotoluene degradation